Organism: Danio rerio

Receptors in cell-cell communication lists:
1. stab1: listed by ConnectomeDB2025; inferred from the human pair; PMID 36325910
2. stab2: listed by ConnectomeDB2025; inferred from the human pair; PMID 36325910

Ligand: tgfbi